Protein biosynthesis > organelle machinery > mitochondrial ribosome > large ribosomal subunit proteome > component mtRPL22
Anthoceros agrestis, MapMan bin assignment (PLAZA 5.0)

Identifier: 17.7.1.1.21
Parent bin: Protein biosynthesis > organelle machinery > mitochondrial ribosome > large ribosomal subunit proteome

Genes assigned to this bin (1):
- AagrBONN_evm.TU.Sc2ySwM_228.3244
